Urea cycle in Flavonifractor plautii 1_3_50AFAA

Class: Nitrogen metabolism. Proteins placed by automatic annotation (unreviewed entries).

Sub-pathway: L-ornithine and urea from L-arginine
Step 1 of 1: arginase (EC 3.5.3.1). Genes: HMPREF9460_00668 (A0A096BCM2)
  L-arginine + H2O = urea + L-ornithine [RHEA:20569]
